Lipopolysaccharide biosynthesis in Chryseolinea serpens

Class: Bacterial outer membrane biogenesis. Proteins placed by automatic annotation (unreviewed entries).

Member: 3-deoxy-8-phosphooctulonate synthase (EC 2.5.1.55). Genes: kdsA (SAMN04488109_0928, A0A1M5KZC4), SAMN04488109_3763 (A0A1M5S7G0)
  D-arabinose 5-phosphate + phosphoenolpyruvate + H2O = 3-deoxy-alpha-D-manno-2-octulosonate-8-phosphate + phosphate [RHEA:14053]
